Hydrogen sulfide biosynthesis in Fusarium pseudocircinatum

Class: Sulfur metabolism. Proteins placed by automatic annotation (unreviewed entries).

Sub-pathway: sulfite from sulfate
Step 1 of 3: sulfate adenylyltransferase (EC 2.7.7.4); adenylyl-sulfate kinase (EC 2.7.1.25). Genes: MET3 (FPCIR_10116, A0A8H5KYF8)
  sulfate + ATP + H(+) = adenosine 5'-phosphosulfate + diphosphate [RHEA:18133]
  adenosine 5'-phosphosulfate + ATP = 3'-phosphoadenylyl sulfate + ADP + H(+) [RHEA:24152]
Step 2 of 3: adenylyl-sulfate kinase (EC 2.7.1.25). Genes: FPCIR_8445 (A0A8H5L5N8)
  adenosine 5'-phosphosulfate + ATP = 3'-phosphoadenylyl sulfate + ADP + H(+) [RHEA:24152]
